A KEGG organism pathway
Organism: Actinotignum schaalii (Prokaryotes > Bacteria > Actinomycetota > Actinotignum)
Genes are placed on KEGG's reference pathway by orthology. The organism may not use every step.

## Reaction sequence 1
1. Pantothenate => D-4'-Phosphopantothenate. ATP + Pantothenate <=> ADP + D-4'-Phosphopantothenate (R03018, EC 2.7.1.33). Catalysed by type I pantothenate kinase: FB03_03760.
2. D-4'-Phosphopantothenate => (R)-4'-Phosphopantothenoyl-L-cysteine. CTP + D-4'-Phosphopantothenate + L-Cysteine <=> CMP + Diphosphate + (R)-4'-Phosphopantothenoyl-L-cysteine (R04231, EC 6.3.2.5). Catalysed by phosphopantothenoylcysteine decarboxylase / phosphopantothenate---cysteine ligase: FB03_02370.
3. (R)-4'-Phosphopantothenoyl-L-cysteine => Pantetheine 4'-phosphate. (R)-4'-Phosphopantothenoyl-L-cysteine <=> Pantetheine 4'-phosphate + CO2 (R03269, EC 4.1.1.36). Catalysed by phosphopantothenoylcysteine decarboxylase / phosphopantothenate---cysteine ligase: FB03_02370.
4. Pantetheine 4'-phosphate <=> Dephospho-CoA. ATP + Pantetheine 4'-phosphate <=> Diphosphate + Dephospho-CoA (R03035, EC 2.7.7.3). Catalysed by pantetheine-phosphate adenylyltransferase: FB03_02860.
5. Dephospho-CoA => CoA. ATP + Dephospho-CoA <=> ADP + CoA (R00130, EC 2.7.1.24). Catalysed by dephospho-CoA kinase: FB03_01980.

## Reaction sequence 2 (genes listed for only part of it)
1. L-Valine <=> 3-Methyl-2-oxobutanoic acid. L-Valine + 2-Oxoglutarate <=> 3-Methyl-2-oxobutanoic acid + L-Glutamate (R01214, EC 2.6.1.42). Catalysed by branched-chain amino acid aminotransferase: FB03_09030.
2. 3-Methyl-2-oxobutanoic acid => 2-Dehydropantoate. 5,10-Methylenetetrahydrofolate + 3-Methyl-2-oxobutanoic acid + H2O <=> Tetrahydrofolate + 2-Dehydropantoate (R01226, EC 2.1.2.11). Catalysed by 3-methyl-2-oxobutanoate hydroxymethyltransferase: FB03_01270.
3. 2-Dehydropantoate <=> (R)-Pantoate. (R)-Pantoate + NADP+ <=> 2-Dehydropantoate + NADPH + H+ (R02472, EC 1.1.1.169). Catalysed by 2-dehydropantoate 2-reductase: FB03_08045.
4. New starting compound: L-Aspartate => beta-Alanine. Reaction R00489. No gene is listed for this step.
5. (R)-Pantoate + beta-Alanine => Pantothenate. Reaction R02473. No gene is listed for this step.

## Further reactions
  CoA + Apo-[acyl-carrier protein] => Acyl-carrier protein + Adenosine 3',5'-bisphosphate. CoA + Apo-[acyl-carrier protein] <=> Adenosine 3',5'-bisphosphate + Acyl-carrier protein (R01625, EC 2.7.8.7). Catalysed by holo-[acyl-carrier protein] synthase: FB03_03335.
  Pyruvate => (S)-2-Acetolactate. (S)-2-Acetolactate + CO2 <=> 2 Pyruvate (R00226, EC 2.2.1.6). Catalysed by acetolactate synthase I/II/III large subunit: FB03_08990; acetolactate synthase I/III small subunit: FB03_08995.
  (S)-2-Acetolactate => (R)-2,3-Dihydroxy-3-methylbutanoate. (R)-2,3-Dihydroxy-3-methylbutanoate + NADP+ <=> (S)-2-Acetolactate + NADPH + H+ (R04439, EC 1.1.1.86). Catalysed by ketol-acid reductoisomerase: FB03_09000.
  (R)-2,3-Dihydroxy-3-methylbutanoate => 3-Methyl-2-oxobutanoic acid. (R)-2,3-Dihydroxy-3-methylbutanoate <=> 3-Methyl-2-oxobutanoic acid + H2O (R04441, EC 4.2.1.9). Catalysed by dihydroxy-acid dehydratase: FB03_08980.
  Pantetheine => Pantetheine 4'-phosphate. ATP + Pantetheine <=> ADP + Pantetheine 4'-phosphate (R02971, EC 2.7.1.33). Catalysed by type I pantothenate kinase: FB03_03760.
  N-((R)-Pantothenoyl)-L-cysteine => (R)-4'-Phosphopantothenoyl-L-cysteine. ATP + N-((R)-Pantothenoyl)-L-cysteine <=> ADP + (R)-4'-Phosphopantothenoyl-L-cysteine (R04391, EC 2.7.1.33). Catalysed by type I pantothenate kinase: FB03_03760.

Name of this pathway: Pantothenate and CoA biosynthesis - Actinotignum schaalii
KEGG pathway asg00770
Class: Metabolism > Metabolism of cofactors and vitamins

## Modules complete in this genome
  Valine/isoleucine biosynthesis, pyruvate => valine / 2-oxobutanoate => isoleucine (M00019)
  Coenzyme A biosynthesis, pantothenate => CoA (M00120)
